L-valine degradation in Dromaius novaehollandiae

Class: Amino-acid degradation. Proteins placed by automatic annotation (unreviewed entries).

Member: 3-hydroxyisobutyrate dehydrogenase (EC 1.1.1.31). Genes: ENSDNVG00000011838.1 (A0A8C4K299)
  3-hydroxy-2-methylpropanoate + NAD(+) = 2-methyl-3-oxopropanoate + NADH + H(+) [RHEA:17681]
Member: 3-hydroxyisobutyryl-CoA hydrolase (EC 3.1.2.4). Genes: HIBCH (A0A8C4IUY4)
  3-hydroxy-2-methylpropanoyl-CoA + H2O = 3-hydroxy-2-methylpropanoate + CoA + H(+) [RHEA:20888]
